A KEGG organism pathway
Organism: Pseudomonas benzenivorans (Prokaryotes > Bacteria > other Gammaproteobacteria > Pseudomonas)
Projected from a reference pathway through KEGG orthologs, so not all of it need apply to this organism.
Only part of this genome's gene assignments is listed here.

Reactions
* 5-Aminopentanoate <=> 5-Oxopentanoate. 5-Aminopentanoate + 2-Oxoglutarate <=> 5-Oxopentanoate + L-Glutamate (R02274, EC 2.6.1.48). Catalysed by 4-aminobutyrate aminotransferase / (S)-3-amino-2-methylpropionate transaminase / 5-aminovalerate transaminase: gabT (SBP02_05325); 5-aminovalerate/4-aminobutyrate aminotransferase: gabT (SBP02_20085).
* Glutarate + 2-Oxoglutarate => (S)-2-Hydroxyglutarate + Succinate. Glutarate + 2-Oxoglutarate + Oxygen <=> (S)-2-Hydroxyglutarate + Succinate + CO2 (R12216, EC 1.14.11.64). Catalysed by glutarate dioxygenase: glaH (SBP02_06760).
* (S)-2-Hydroxyglutarate => 2-Oxoglutarate. (S)-2-Hydroxyglutarate + Quinone <=> 2-Oxoglutarate + Hydroquinone (R12217, EC 1.1.5.13). Catalysed by (S)-2-hydroxyglutarate dehydrogenase: lhgO (SBP02_06765).
* Glutarate => Glutaryl-CoA. Glutarate + Succinyl-CoA <=> Glutaryl-CoA + Succinate (R13035, EC 2.8.3.-). Catalysed by glutaryl-CoA transferase: SBP02_20135.
* Crotonoyl-CoA => (S)-3-Hydroxybutanoyl-CoA. (S)-3-Hydroxybutanoyl-CoA <=> Crotonoyl-CoA + H2O (R03026, EC 4.2.1.17). Catalysed by 3-hydroxyacyl-CoA dehydrogenase / enoyl-CoA hydratase / 3-hydroxybutyryl-CoA epimerase / enoyl-CoA isomerase: fadB (SBP02_12910).
* (S)-3-Hydroxybutanoyl-CoA <=> Acetoacetyl-CoA. (S)-3-Hydroxybutanoyl-CoA + NAD+ <=> Acetoacetyl-CoA + NADH + H+ (R01975, EC 1.1.1.35). Catalysed by 3-hydroxyacyl-CoA dehydrogenase / enoyl-CoA hydratase / 3-hydroxybutyryl-CoA epimerase / enoyl-CoA isomerase: fadB.
* Acetoacetyl-CoA => Acetyl-CoA. 2 Acetyl-CoA <=> CoA + Acetoacetyl-CoA (R00238, EC 2.3.1.9). Catalysed by acetyl-CoA C-acetyltransferase: SBP02_03405, SBP02_10125.
* Delta1-Piperideine-2-carboxylate => L-Pipecolate. L-Pipecolate + NADP+ <=> Delta1-Piperideine-2-carboxylate + NADPH + H+ (R02203, EC 1.5.1.21). Catalysed by delta1-piperideine-2-carboxylate reductase: SBP02_19555.
* L-2-Aminoadipate 6-semialdehyde <=> L-2-Aminoadipate (R13037). Catalysed by L-aminoadipate-semialdehyde dehydrogenase: SBP02_10955.
* 2-Oxoadipate => (R)-2-Hydroxyglutarate. 2-Oxoadipate + Oxygen <=> (R)-2-Hydroxyglutarate + CO2 (R13011, EC 1.13.11.93). Catalysed by 2-oxoadipate dioxygenase/decarboxylase: SBP02_10910.
* [Dihydrolipoyllysine-residue succinyltransferase] S-glutaryldihydrolipoyllysine => Glutaryl-CoA. Glutaryl-CoA + Enzyme N6-(dihydrolipoyl)lysine <=> CoA + [Dihydrolipoyllysine-residue succinyltransferase] S-glutaryldihydrolipoyllysine (R02571, EC 2.3.1.61). Catalysed by 2-oxoglutarate dehydrogenase E2 component (dihydrolipoamide succinyltransferase): odhB (SBP02_09680).
* Enzyme N6-(dihydrolipoyl)lysine => Enzyme N6-(lipoyl)lysine. Enzyme N6-(dihydrolipoyl)lysine + NAD+ <=> Enzyme N6-(lipoyl)lysine + NADH + H+ (R07618, EC 1.8.1.4). Catalysed by dihydrolipoyl dehydrogenase: lpdA (SBP02_09685).

The pathway described above: Lysine degradation - Pseudomonas benzenivorans
KEGG pathway pbez00310
Class: Metabolism > Amino acid metabolism
